Organism: Petunia axillaris
Source: MapMan bin assignment (PLAZA 5.0)

Genes assigned to this bin (1):
- Peaxi162Scf00067g02212

MapMan bin: Photosynthesis > photophosphorylation > chlororespiration > NADH dehydrogenase-like (NDH) complex > electron donor-binding subcomplex E > component NdhT
Identifier: 1.1.8.1.5.2
Parent bin: Photosynthesis > photophosphorylation > chlororespiration > NADH dehydrogenase-like (NDH) complex > electron donor-binding subcomplex E
